A KEGG organism pathway
Organism: Desulfitobacterium nosdiversum (Prokaryotes > Bacteria > Clostridia > Desulfitobacterium)
The steps and any description are KEGG's general ones. This genome's genes are matched to them by orthology.
Only part of this genome's gene assignments is listed here.

Reactions:
- L-Glutamine => Ammonia + L-Glutamate. L-Glutamine + H2O <=> L-Glutamate + Ammonia (R00256, EC 6.3.5.5). Catalysed by carbamoyl-phosphate synthase large subunit: carB (ACHOLT_01540).
- L-Glutamine => Carbamoyl phosphate. 2 ATP + L-Glutamine + HCO3- + H2O <=> 2 ADP + Orthophosphate + L-Glutamate + Carbamoyl phosphate (R00575, EC 6.3.5.5). Catalysed by carbamoyl-phosphate synthase large subunit: carB.
- L-Glutamine => D-Glucosamine 6-phosphate. L-Glutamine + D-Fructose 6-phosphate <=> L-Glutamate + D-Glucosamine 6-phosphate (R00768, EC 2.6.1.16). Catalysed by glutamine---fructose-6-phosphate transaminase (isomerizing): glmS (ACHOLT_01005).
- L-Aspartate => Fumarate. L-Aspartate <=> Fumarate + Ammonia (R00490, EC 4.3.1.1). Catalysed by aspartate ammonia-lyase: aspA (ACHOLT_06545).
- N6-(1,2-Dicarboxyethyl)-AMP => Fumarate. N6-(1,2-Dicarboxyethyl)-AMP <=> Fumarate + AMP (R01083, EC 4.3.2.2). Catalysed by adenylosuccinate lyase: purB (ACHOLT_18260).
- N-(L-Arginino)succinate => Fumarate. N-(L-Arginino)succinate <=> Fumarate + L-Arginine (R01086, EC 4.3.2.1). Catalysed by argininosuccinate lyase: argH (ACHOLT_01470).

The pathway described above: Alanine, aspartate and glutamate metabolism - Desulfitobacterium nosdiversum
KEGG pathway dns00250
Class: Metabolism > Amino acid metabolism
